One subsystem of EMBL GEMs Leucobacter musarum subsp musarum CBX152, a genome-scale metabolic model of Leucobacter musarum subsp musarum CBX152: 6 reactions and 7 genes.
The model file names no subsystems; reactions are grouped by the subsystem or pathway that their identifiers have in BiGG, VMH, KEGG or MetaCyc, so a group may be only a fragment of its pathway.

1. Lysine oxygenase, EC 1.13.12.2
   L-Lysine + O2 => CO2 + H+ + H2O + 5-Aminopentanamide  (cytosol)

2. APENTAMAH, EC 3.5.1.30
   H2O + 5-Aminopentanamide => 5-Aminopentanoate + Ammonia  (cytosol)
   Genes: WP_053352624.1

3. 5-aminopentanoate:2-oxoglutarate aminotransferase, EC 2.6.1.48
   2-Oxoglutarate + 5-Aminopentanoate <=> L-Glutamate + 5-Oxopentanoate  (cytosol)
   Genes: WP_053352686.1

4. Glutarate-semialdehyde:NAD+ oxidoreductase, EC 1.2.1.20
   H2O + Nicotinamide adenine dinucleotide + 5-Oxopentanoate => 2 H+ + Nicotinamide adenine dinucleotide - reduced + Glutarate  (cytosol)
   Genes: WP_053351897.1 or WP_053352340.1 or WP_053352348.1 or WP_053353690.1

5. Glutaryl-CoA synthetase, EC 6.2.1.6
   ATP + Coenzyme A + Glutarate => ADP + Phosphate + Glutaryl-CoA  (cytosol)

6. Glutaryl-CoA dehydrogenase (citosol), EC 1.3.99.7
   Flavin adenine dinucleotide oxidized + H+ + Glutaryl-CoA => Crotonoyl-CoA + CO2 + Flavin adenine dinucleotide reduced  (cytosol)
   Genes: WP_053351833.1

Subsystem: Lysine metabolism